# Naphthalene degradation - Limnobaculum parvum
KEGG pathway lpv00626
Organism: Limnobaculum parvum (Prokaryotes > Bacteria > Enterobacteria > Limnobaculum)
Projected from a reference pathway through KEGG orthologs, so not all of it need apply to this organism.
Class: Metabolism > Xenobiotics biodegradation and metabolism

## Reactions
- 1-Hydroxymethylnaphthalene => 1-Naphthaldehyde. 1-Hydroxymethylnaphthalene + NAD+ <=> 1-Naphthaldehyde + NADH + H+ (R06917, EC 1.1.1.1). Catalysed by S-(hydroxymethyl)glutathione dehydrogenase / alcohol dehydrogenase: HYN51_01340; acetaldehyde dehydrogenase / alcohol dehydrogenase: HYN51_00215; alcohol dehydrogenase: HYN51_10660.
- (2-Naphthyl)methanol => 2-Naphthaldehyde. (2-Naphthyl)methanol + NAD+ <=> 2-Naphthaldehyde + NADH + H+ (R06927, EC 1.1.1.1). Catalysed by S-(hydroxymethyl)glutathione dehydrogenase / alcohol dehydrogenase: HYN51_01340; acetaldehyde dehydrogenase / alcohol dehydrogenase: HYN51_00215; alcohol dehydrogenase: HYN51_10660.
